Pathway: Pantothenate and CoA biosynthesis - Klebsiella grimontii
KEGG pathway kgr00770
Organism: Klebsiella grimontii (Prokaryotes > Bacteria > Enterobacteria > Klebsiella)
Projected from a reference pathway through KEGG orthologs, so not all of it need apply to this organism.
Class: Metabolism > Metabolism of cofactors and vitamins

Pantothenate biosynthesis, valine/L-aspartate => pantothenate (module M00119, complete in this genome):
1. L-Valine <=> 3-Methyl-2-oxobutanoic acid. L-Valine + 2-Oxoglutarate <=> 3-Methyl-2-oxobutanoic acid + L-Glutamate (R01214, EC 2.6.1.42). Catalysed by branched-chain amino acid aminotransferase: JJJ10_17915, JJJ10_26855.
2. 3-Methyl-2-oxobutanoic acid => 2-Dehydropantoate. 5,10-Methylenetetrahydrofolate + 3-Methyl-2-oxobutanoic acid + H2O <=> Tetrahydrofolate + 2-Dehydropantoate (R01226, EC 2.1.2.11). Catalysed by 3-methyl-2-oxobutanoate hydroxymethyltransferase: panB (JJJ10_23090).
3. 2-Dehydropantoate <=> (R)-Pantoate. (R)-Pantoate + NADP+ <=> 2-Dehydropantoate + NADPH + H+ (R02472, EC 1.1.1.169). Catalysed by 2-dehydropantoate 2-reductase: JJJ10_10525, JJJ10_13870, panE (JJJ10_21585).
4. New starting compound: L-Aspartate => beta-Alanine. L-Aspartate <=> beta-Alanine + CO2 (R00489, EC 4.1.1.11). Catalysed by aspartate 1-decarboxylase: panD (JJJ10_23100).
5. (R)-Pantoate + beta-Alanine => Pantothenate. ATP + (R)-Pantoate + beta-Alanine <=> AMP + Diphosphate + Pantothenate (R02473, EC 6.3.2.1). Catalysed by pantoate--beta-alanine ligase: panC (JJJ10_23095).

Coenzyme A biosynthesis, pantothenate => CoA (module M00120, complete in this genome):
1. Pantothenate => D-4'-Phosphopantothenate. ATP + Pantothenate <=> ADP + D-4'-Phosphopantothenate (R03018, EC 2.7.1.33). Catalysed by type I pantothenate kinase: coaA (JJJ10_26400).
2. D-4'-Phosphopantothenate => (R)-4'-Phosphopantothenoyl-L-cysteine. CTP + D-4'-Phosphopantothenate + L-Cysteine <=> CMP + Diphosphate + (R)-4'-Phosphopantothenoyl-L-cysteine (R04231, EC 6.3.2.5). Catalysed by phosphopantothenoylcysteine decarboxylase / phosphopantothenate---cysteine ligase: coaBC (JJJ10_00685).
3. (R)-4'-Phosphopantothenoyl-L-cysteine => Pantetheine 4'-phosphate. (R)-4'-Phosphopantothenoyl-L-cysteine <=> Pantetheine 4'-phosphate + CO2 (R03269, EC 4.1.1.36). Catalysed by phosphopantothenoylcysteine decarboxylase / phosphopantothenate---cysteine ligase: coaBC.
4. Pantetheine 4'-phosphate <=> Dephospho-CoA. ATP + Pantetheine 4'-phosphate <=> Diphosphate + Dephospho-CoA (R03035, EC 2.7.7.3). Catalysed by pantetheine-phosphate adenylyltransferase: coaD (JJJ10_00730).
5. Dephospho-CoA => CoA. ATP + Dephospho-CoA <=> ADP + CoA (R00130, EC 2.7.1.24). Catalysed by dephospho-CoA kinase: coaE (JJJ10_23265).

Further reactions:
- Pantetheine 4'-phosphate <=> Dephospho-CoA. Dephospho-CoA + H2O <=> Pantetheine 4'-phosphate + AMP (R03036, EC 3.6.1.9). Catalysed by nucleoside triphosphate diphosphatase: mazG (JJJ10_05795).
- CoA + Apo-[acyl-carrier protein] => Acyl-carrier protein + Adenosine 3',5'-bisphosphate. CoA + Apo-[acyl-carrier protein] <=> Adenosine 3',5'-bisphosphate + Acyl-carrier protein (R01625, EC 2.7.8.7). Catalysed by holo-[acyl-carrier protein] synthase: JJJ10_07065; enterobactin synthetase component D / holo-[acyl-carrier protein] synthase: entD (JJJ10_20335).
- Acyl-carrier protein => Pantetheine 4'-phosphate + Apo-[acyl-carrier protein]. Acyl-carrier protein + H2O <=> Pantetheine 4'-phosphate + Apo-[acyl-carrier protein] (R01623, EC 3.1.4.14). Catalysed by acyl carrier protein phosphodiesterase: acpH (JJJ10_21700).
- Pyruvate => (S)-2-Acetolactate. (S)-2-Acetolactate + CO2 <=> 2 Pyruvate (R00226, EC 2.2.1.6). Catalysed by acetolactate synthase I/II/III large subunit: ilvB (JJJ10_00170), alsS (JJJ10_12295), ilvI (JJJ10_23385), JJJ10_25825, JJJ10_26865; acetolactate synthase I/III small subunit: ilvN (JJJ10_00175), ilvN (JJJ10_23380); acetolactate synthase II small subunit: ilvM (JJJ10_26860).
- (S)-2-Acetolactate => (R)-2,3-Dihydroxy-3-methylbutanoate. (R)-2,3-Dihydroxy-3-methylbutanoate + NADP+ <=> (S)-2-Acetolactate + NADPH + H+ (R04439, EC 1.1.1.86). Catalysed by ketol-acid reductoisomerase: ilvC (JJJ10_26835).
- (R)-2,3-Dihydroxy-3-methylbutanoate => 3-Methyl-2-oxobutanoic acid. (R)-2,3-Dihydroxy-3-methylbutanoate <=> 3-Methyl-2-oxobutanoic acid + H2O (R04441, EC 4.2.1.9). Catalysed by dihydroxy-acid dehydratase: ilvD (JJJ10_26850).
- 5,6-Dihydrouracil => 3-Ureidopropionate. 5,6-Dihydrouracil + H2O <=> 3-Ureidopropionate (R02269, EC 3.5.2.2). Catalysed by dihydropyrimidinase: hydA (JJJ10_11490).
- 3-Ureidopropionate => beta-Alanine. 3-Ureidopropionate + H2O <=> beta-Alanine + CO2 + Ammonia (R00905, EC 3.5.1.6). Catalysed by beta-ureidopropionase / N-carbamoyl-L-amino-acid hydrolase: JJJ10_20475, JJJ10_20785.
- Pantetheine => Pantetheine 4'-phosphate. ATP + Pantetheine <=> ADP + Pantetheine 4'-phosphate (R02971, EC 2.7.1.33). Catalysed by type I pantothenate kinase: coaA.
- N-((R)-Pantothenoyl)-L-cysteine => (R)-4'-Phosphopantothenoyl-L-cysteine. ATP + N-((R)-Pantothenoyl)-L-cysteine <=> ADP + (R)-4'-Phosphopantothenoyl-L-cysteine (R04391, EC 2.7.1.33). Catalysed by type I pantothenate kinase: coaA.

Modules complete in this genome:
- Valine/isoleucine biosynthesis, pyruvate => valine / 2-oxobutanoate => isoleucine (M00019)
- Pantothenate biosynthesis, valine/L-aspartate => pantothenate (M00119)
- Coenzyme A biosynthesis, pantothenate => CoA (M00120)
